Organism: Henriciella mobilis. Proteins placed by automatic annotation (unreviewed entries).

Member: enoyl-[acyl-carrier-protein] reductase (NADH) (EC 1.3.1.9). Genes: fabI (D1223_16155, A0A399R5C5), D1223_05500 (A0A399REV8)
  a 2,3-saturated acyl-[ACP] + NAD(+) = a (2E)-enoyl-[ACP] + NADH + H(+) [RHEA:10240]
Member: beta-ketoacyl-[acyl-carrier-protein] synthase III (EC 2.3.1.180). Genes: fabH (D1223_12215, A0A399R9R6)
  malonyl-[ACP] + acetyl-CoA + H(+) = 3-oxobutanoyl-[ACP] + CO2 + CoA [RHEA:12080]
Member: 3-hydroxyacyl-[acyl-carrier-protein] dehydratase (EC 4.2.1.59); trans-2-decenoyl-[acyl-carrier-protein] isomerase (EC 5.3.3.14). Genes: fabA (D1223_05505, A0A399RHR2)
  a (3R)-hydroxyacyl-[ACP] = a (2E)-enoyl-[ACP] + H2O [RHEA:13097]
  (3R)-hydroxydecanoyl-[ACP] = (2E)-decenoyl-[ACP] + H2O [RHEA:41860]
  (2E)-decenoyl-[ACP] = (3Z)-decenoyl-[ACP] [RHEA:23568]
Member: 3-oxoacyl-[acyl-carrier-protein] reductase (EC 1.1.1.100). Genes: fabG (D1223_10640, A0A399RD82)
  a (3R)-hydroxyacyl-[ACP] + NADP(+) = a 3-oxoacyl-[ACP] + NADPH + H(+) [RHEA:17397]
Member: beta-ketoacyl-[acyl-carrier-protein] synthase I (EC 2.3.1.41); beta-ketoacyl-[acyl-carrier-protein] synthase II (EC 2.3.1.179). Genes: fabF (D1223_10650, A0A399RCV1)
  a fatty acyl-[ACP] + malonyl-[ACP] + H(+) = a 3-oxoacyl-[ACP] + holo-[ACP] + CO2 [RHEA:22836]
  (9Z)-hexadecenoyl-[ACP] + malonyl-[ACP] + H(+) = 3-oxo-(11Z)-octadecenoyl-[ACP] + holo-[ACP] + CO2 [RHEA:55040]
Other members. Genes: acpP (D1223_10645, A0A399R8B8), D1223_10940 (A0A399RAX4)

Pathway: fatty acid biosynthesis (lipid metabolism) in Henriciella mobilis.
